# Peinf101Scf00408g05019 targets (part 2 of 2)

Organism: Petunia inflata
Source: PlantRegMap
Method: promoter scan with the factor's binding motif, no further support

Genes with the motif in their promoter, continued:
Peinf101Scf00879g04012, Peinf101Scf00879g22002, Peinf101Scf00883g13004, Peinf101Scf00887g01024, Peinf101Scf00887g01035, Peinf101Scf00887g02029, Peinf101Scf00888g01022, Peinf101Scf00888g04005, Peinf101Scf00888g06037, Peinf101Scf00889g01032, Peinf101Scf00889g01046, Peinf101Scf00889g01050, Peinf101Scf00889g03029, Peinf101Scf00889g08028, Peinf101Scf00889g12012, Peinf101Scf00889g12034, Peinf101Scf00889g15036, Peinf101Scf00889g19029, Peinf101Scf00889g21033, Peinf101Scf00896g06006, Peinf101Scf00898g00006, Peinf101Scf00898g01016, Peinf101Scf00902g01008, Peinf101Scf00904g01017, Peinf101Scf00909g00003,
Peinf101Scf00911g06001, Peinf101Scf00911g10005, Peinf101Scf00911g10006, Peinf101Scf00914g01017, Peinf101Scf00914g02005, Peinf101Scf00914g04042, Peinf101Scf00914g07018, Peinf101Scf00918g03024, Peinf101Scf00919g00001, Peinf101Scf00919g02012, Peinf101Scf00923g01007, Peinf101Scf00923g05015, Peinf101Scf00923g05018, Peinf101Scf00925g06026, Peinf101Scf00925g14001, Peinf101Scf00926g07008, Peinf101Scf00926t00001, Peinf101Scf00928g06025, Peinf101Scf00928g13003, Peinf101Scf00930g01009, Peinf101Scf00930g07013, Peinf101Scf00930g17012, Peinf101Scf00930g17017, Peinf101Scf00931g05031, Peinf101Scf00931g05032,
Peinf101Scf00938g03009, Peinf101Scf00942g04003, Peinf101Scf00947g10004, Peinf101Scf00947g10018, Peinf101Scf00951g09001, Peinf101Scf00951g10008, Peinf101Scf00951g10009, Peinf101Scf00955g01009, Peinf101Scf00957g01004, Peinf101Scf00959g09014, Peinf101Scf00961g06025, Peinf101Scf00961g09032, Peinf101Scf00961g11013, Peinf101Scf00962g13023, Peinf101Scf00962g14027, Peinf101Scf00962g17013, Peinf101Scf00962g18038, Peinf101Scf00962g20012, Peinf101Scf00962g22037, Peinf101Scf00962g24036, Peinf101Scf00967g08014, Peinf101Scf00967g13006, Peinf101Scf00968g05012, Peinf101Scf00969g00001, Peinf101Scf00969g02021,
Peinf101Scf00969g05027, Peinf101Scf00970g03004, Peinf101Scf00970g04001, Peinf101Scf00973g02017, Peinf101Scf00974g11001, Peinf101Scf00976g03003, Peinf101Scf00981g00006, Peinf101Scf00982g03027, Peinf101Scf00982g08038, Peinf101Scf00983g01011, Peinf101Scf00983t00001, Peinf101Scf00984g05008, Peinf101Scf00986g00015, Peinf101Scf00992g01003, Peinf101Scf00992g01015, Peinf101Scf00992g02008, Peinf101Scf00995g05002, Peinf101Scf01001g00031, Peinf101Scf01001g00032, Peinf101Scf01001t00001, Peinf101Scf01005g01012, Peinf101Scf01006g00011, Peinf101Scf01008g01008, Peinf101Scf01008g03010, Peinf101Scf01016g03002,
Peinf101Scf01016g09008, Peinf101Scf01021g09001, Peinf101Scf01022g00007, Peinf101Scf01022g09007, Peinf101Scf01024g05017, Peinf101Scf01025g00002, Peinf101Scf01026g07004, Peinf101Scf01031g03003, Peinf101Scf01031g03014, Peinf101Scf01032g01006, Peinf101Scf01032g01014, Peinf101Scf01032g01022, Peinf101Scf01032g02003, Peinf101Scf01032g03002, Peinf101Scf01032g03008, Peinf101Scf01032g04006, Peinf101Scf01033g00004, Peinf101Scf01033g06012, Peinf101Scf01033g06013, Peinf101Scf01035g05038, Peinf101Scf01036g01024, Peinf101Scf01037g00012, Peinf101Scf01043g05003, Peinf101Scf01043g07003, Peinf101Scf01044g03034,
Peinf101Scf01044g03037, Peinf101Scf01044g04047, Peinf101Scf01044g04050, Peinf101Scf01044g05024, Peinf101Scf01044g05033, Peinf101Scf01046g21001, Peinf101Scf01047g02017, Peinf101Scf01050g00002, Peinf101Scf01050g00016, Peinf101Scf01050g07020, Peinf101Scf01051g00002, Peinf101Scf01063g11023, Peinf101Scf01070g00013, Peinf101Scf01073g01005, Peinf101Scf01074g00045, Peinf101Scf01075g00002, Peinf101Scf01077g04030, Peinf101Scf01077g06008, Peinf101Scf01077g06018, Peinf101Scf01077g15034, Peinf101Scf01077g16004, Peinf101Scf01077g20005, Peinf101Scf01095g01010, Peinf101Scf01097g06002, Peinf101Scf01097g09004,
Peinf101Scf01099g03010, Peinf101Scf01103g03006, Peinf101Scf01110g01014, Peinf101Scf01110g03014, Peinf101Scf01116g00008, Peinf101Scf01118g04012, Peinf101Scf01119g08022, Peinf101Scf01123g02001, Peinf101Scf01126g02021, Peinf101Scf01129g00011, Peinf101Scf01134g03003, Peinf101Scf01136g03007, Peinf101Scf01136g04014, Peinf101Scf01138g00019, Peinf101Scf01142g01006, Peinf101Scf01142g03030, Peinf101Scf01142g06008, Peinf101Scf01142g09055, Peinf101Scf01142g10018, Peinf101Scf01145g06002, Peinf101Scf01145g08012, Peinf101Scf01153g04001, Peinf101Scf01154g01011, Peinf101Scf01154g02017, Peinf101Scf01155g00009,
Peinf101Scf01155g04023, Peinf101Scf01158g00005, Peinf101Scf01161g03021, Peinf101Scf01163g01019, Peinf101Scf01163g03014, Peinf101Scf01164g02008, Peinf101Scf01164g04014, Peinf101Scf01166g07020, Peinf101Scf01166g07026, Peinf101Scf01168g00016, Peinf101Scf01168g02020, Peinf101Scf01172g03001, Peinf101Scf01173g09010, Peinf101Scf01174g07006, Peinf101Scf01174g09006, Peinf101Scf01175g05005, Peinf101Scf01175g05034, Peinf101Scf01175g06020, Peinf101Scf01177g01003, Peinf101Scf01178g02026, Peinf101Scf01178g04021, Peinf101Scf01180g00002, Peinf101Scf01180g00014, Peinf101Scf01180g01004, Peinf101Scf01180g02014,
Peinf101Scf01180g08017, Peinf101Scf01184g00005, Peinf101Scf01186g00006, Peinf101Scf01186g00022, Peinf101Scf01186g00025, Peinf101Scf01186g07033, Peinf101Scf01187g06002, Peinf101Scf01189g03013, Peinf101Scf01190g02028, Peinf101Scf01191g01022, Peinf101Scf01192g02006, Peinf101Scf01192g02038, Peinf101Scf01192g05005, Peinf101Scf01192g08025, Peinf101Scf01192g09059, Peinf101Scf01200g09020, Peinf101Scf01201g04022, Peinf101Scf01202g01006, Peinf101Scf01204g00041, Peinf101Scf01206g00003, Peinf101Scf01208g01028, Peinf101Scf01208g03018, Peinf101Scf01208g03023, Peinf101Scf01208g07031, Peinf101Scf01208g07032,
Peinf101Scf01208g08018, Peinf101Scf01208g08022, Peinf101Scf01214g01006, Peinf101Scf01214g03016, Peinf101Scf01214g03017, Peinf101Scf01214g04046, Peinf101Scf01216g04011, Peinf101Scf01218g10002, Peinf101Scf01224g00006, Peinf101Scf01230g02037, Peinf101Scf01234g05020, Peinf101Scf01234g07035, Peinf101Scf01234g08023, Peinf101Scf01234g08048, Peinf101Scf01234g08049, Peinf101Scf01241g00003, Peinf101Scf01241g10004, Peinf101Scf01241g10011, Peinf101Scf01241g15008, Peinf101Scf01248g03016, Peinf101Scf01254g09002, Peinf101Scf01261g01025, Peinf101Scf01267g01040, Peinf101Scf01267g03002, Peinf101Scf01267g04036,
Peinf101Scf01267g04038, Peinf101Scf01270g00009, Peinf101Scf01270g02009, Peinf101Scf01270g02037, Peinf101Scf01271g01031, Peinf101Scf01271g04004, Peinf101Scf01271g09025, Peinf101Scf01272g05027, Peinf101Scf01278g01018, Peinf101Scf01278g04016, Peinf101Scf01278g04018, Peinf101Scf01278g08035, Peinf101Scf01278g09057, Peinf101Scf01279g04009, Peinf101Scf01284g02001, Peinf101Scf01289g06005, Peinf101Scf01294g02074, Peinf101Scf01294g04017, Peinf101Scf01294g05023, Peinf101Scf01294g05035, Peinf101Scf01294g05037, Peinf101Scf01294g07058, Peinf101Scf01315g00012, Peinf101Scf01317g00023, Peinf101Scf01317g01012,
Peinf101Scf01317g02033, Peinf101Scf01317g05019, Peinf101Scf01317g09018, Peinf101Scf01317g10005, Peinf101Scf01317g12001, Peinf101Scf01317g12069, Peinf101Scf01321g00005, Peinf101Scf01326g08001, Peinf101Scf01327g00009, Peinf101Scf01328g00012, Peinf101Scf01329g07012, Peinf101Scf01341g01049, Peinf101Scf01347g00007, Peinf101Scf01347g02017, Peinf101Scf01348g07008, Peinf101Scf01349g03022, Peinf101Scf01349g07020, Peinf101Scf01353g01018, Peinf101Scf01353g02049, Peinf101Scf01357g00002, Peinf101Scf01368g02018, Peinf101Scf01375g00002, Peinf101Scf01380g02032, Peinf101Scf01380g02034, Peinf101Scf01380g04029,
Peinf101Scf01380g05036, Peinf101Scf01380g07018, Peinf101Scf01395g00016, Peinf101Scf01402g00004, Peinf101Scf01402g02003, Peinf101Scf01402g03011, Peinf101Scf01416g01008, Peinf101Scf01418g04010, Peinf101Scf01423g00005, Peinf101Scf01427g02033, Peinf101Scf01427g04015, Peinf101Scf01427g07003, Peinf101Scf01427g07009, Peinf101Scf01432g02009, Peinf101Scf01434g00002, Peinf101Scf01434g01006, Peinf101Scf01436g03022, Peinf101Scf01440g00003, Peinf101Scf01447g02009, Peinf101Scf01452g01029, Peinf101Scf01452g03021, Peinf101Scf01452g03026, Peinf101Scf01452g06002, Peinf101Scf01452g06003, Peinf101Scf01452g06004,
Peinf101Scf01452g07025, Peinf101Scf01452g13037, Peinf101Scf01452g15010, Peinf101Scf01458g00002, Peinf101Scf01458g00031, Peinf101Scf01464g00028, Peinf101Scf01467g00015, Peinf101Scf01468g00016, Peinf101Scf01468g00034, Peinf101Scf01468g00036, Peinf101Scf01468g01020, Peinf101Scf01468g03041, Peinf101Scf01468g09007, Peinf101Scf01482g02034, Peinf101Scf01482g05033, Peinf101Scf01482g11036, Peinf101Scf01482g11046, Peinf101Scf01482g12003, Peinf101Scf01482g13028, Peinf101Scf01482g14010, Peinf101Scf01482g15019, Peinf101Scf01482g15035, Peinf101Scf01482g15042, Peinf101Scf01498g00008, Peinf101Scf01498t00001,
Peinf101Scf01502g02021, Peinf101Scf01518g00018, Peinf101Scf01521g02017, Peinf101Scf01533g00004, Peinf101Scf01533g02009, Peinf101Scf01533g03052, Peinf101Scf01533g04026, Peinf101Scf01533g05068, Peinf101Scf01533g05080, Peinf101Scf01538g02003, Peinf101Scf01543g00042, Peinf101Scf01544g01010, Peinf101Scf01553g00011, Peinf101Scf01556g03008, Peinf101Scf01556g05056, Peinf101Scf01556g07007, Peinf101Scf01556g10004, Peinf101Scf01556g10036, Peinf101Scf01556g11058, Peinf101Scf01563g00001, Peinf101Scf01565g02017, Peinf101Scf01567g00002, Peinf101Scf01568t02001, Peinf101Scf01570g00029, Peinf101Scf01572g00007,
Peinf101Scf01572g00029, Peinf101Scf01577g05004, Peinf101Scf01593g04022, Peinf101Scf01596g01013, Peinf101Scf01602g01002, Peinf101Scf01605g01022, Peinf101Scf01605g09008, Peinf101Scf01609g02012, Peinf101Scf01611g01001, Peinf101Scf01611g02006, Peinf101Scf01611g04012, Peinf101Scf01611g06015, Peinf101Scf01614g01046, Peinf101Scf01617g01012, Peinf101Scf01617g01036, Peinf101Scf01631g00021, Peinf101Scf01631g00022, Peinf101Scf01632g01018, Peinf101Scf01633g02006, Peinf101Scf01633g05017, Peinf101Scf01633g06036, Peinf101Scf01633g07003, Peinf101Scf01633g08032, Peinf101Scf01633g10042, Peinf101Scf01636g00011,
Peinf101Scf01642g03017, Peinf101Scf01652g00020, Peinf101Scf01670g01013, Peinf101Scf01673g02011, Peinf101Scf01674g02024, Peinf101Scf01674g02025, Peinf101Scf01681g00007, Peinf101Scf01689g00012, Peinf101Scf01691g01013, Peinf101Scf01693g01009, Peinf101Scf01699g00020, Peinf101Scf01701g03024, Peinf101Scf01701g04026, Peinf101Scf01710g00014, Peinf101Scf01724g03027, Peinf101Scf01730g00030, Peinf101Scf01730g00040, Peinf101Scf01733g01015, Peinf101Scf01734g02004, Peinf101Scf01734g03054, Peinf101Scf01734g05021, Peinf101Scf01734g05023, Peinf101Scf01734g06050, Peinf101Scf01734g06057, Peinf101Scf01737g00010,
Peinf101Scf01737g02005, Peinf101Scf01737g03033, Peinf101Scf01738g03001, Peinf101Scf01740g01007, Peinf101Scf01740g08002, Peinf101Scf01741g03010, Peinf101Scf01743g01009, Peinf101Scf01748g00005, Peinf101Scf01748g00012, Peinf101Scf01749g00003, Peinf101Scf01755g00026, Peinf101Scf01760g02042, Peinf101Scf01772g02018, Peinf101Scf01775g05026, Peinf101Scf01775g07013, Peinf101Scf01777g01020, Peinf101Scf01786g03024, Peinf101Scf01786g07027, Peinf101Scf01788g01028, Peinf101Scf01794g03019, Peinf101Scf01795g00010, Peinf101Scf01796g01001, Peinf101Scf01822g03017, Peinf101Scf01822g04009, Peinf101Scf01822g05025,
Peinf101Scf01824g00005, Peinf101Scf01824g00006, Peinf101Scf01832g00006, Peinf101Scf01833g01012, Peinf101Scf01833g01020, Peinf101Scf01836g09024, Peinf101Scf01836g09030, Peinf101Scf01838g00013, Peinf101Scf01844g00036, Peinf101Scf01844g01018, Peinf101Scf01844g09035, Peinf101Scf01850g01002, Peinf101Scf01850g02001, Peinf101Scf01850g02015, Peinf101Scf01850g03016, Peinf101Scf01853g03035, Peinf101Scf01853g05021, Peinf101Scf01853g06005, Peinf101Scf01858g02026, Peinf101Scf01862g00022, Peinf101Scf01862g00027, Peinf101Scf01862g01018, Peinf101Scf01862g02022, Peinf101Scf01875g01008, Peinf101Scf01876g00005,
Peinf101Scf01876g00016, Peinf101Scf01889g02034, Peinf101Scf01889g04032, Peinf101Scf01889g05028, Peinf101Scf01889g06029, Peinf101Scf01889g07033, Peinf101Scf01889g09009, Peinf101Scf01889g15037, Peinf101Scf01897g00006, Peinf101Scf01917g01006, Peinf101Scf01933g02021, Peinf101Scf01933g03005, Peinf101Scf01933g06029, Peinf101Scf01933g07032, Peinf101Scf01941g01002, Peinf101Scf01941g01036, Peinf101Scf01943g00019, Peinf101Scf01947g01009, Peinf101Scf01947g01049, Peinf101Scf01957g01012, Peinf101Scf01961g00029, Peinf101Scf01961g00030, Peinf101Scf01968g00003, Peinf101Scf01969g00031, Peinf101Scf01969g05034,
Peinf101Scf01969g05037, Peinf101Scf01973g01002, Peinf101Scf01982g03010, Peinf101Scf01982g05014, Peinf101Scf01985g02004, Peinf101Scf01985g02016, Peinf101Scf01985g03023, Peinf101Scf01996g00012, Peinf101Scf02008g01028, Peinf101Scf02016g05045, Peinf101Scf02017g00015, Peinf101Scf02017g00017, Peinf101Scf02017g00023, Peinf101Scf02017g01057, Peinf101Scf02017g01069, Peinf101Scf02029g00033, Peinf101Scf02030g05004, Peinf101Scf02030g08028, Peinf101Scf02030g08047, Peinf101Scf02037g01011, Peinf101Scf02044g00009, Peinf101Scf02086g00010, Peinf101Scf02092g01011, Peinf101Scf02093g04016, Peinf101Scf02107g01015,
Peinf101Scf02107g02046, Peinf101Scf02142g00021, Peinf101Scf02154g01019, Peinf101Scf02160g02002, Peinf101Scf02160g03002, Peinf101Scf02160g05037, Peinf101Scf02160g05054, Peinf101Scf02161g00046, Peinf101Scf02191g01048, Peinf101Scf02191g01070, Peinf101Scf02194g01003, Peinf101Scf02194g02028, Peinf101Scf02194g02031, Peinf101Scf02196g00007, Peinf101Scf02206g00009, Peinf101Scf02206g00012, Peinf101Scf02206g05017, Peinf101Scf02242g02015, Peinf101Scf02242g02039, Peinf101Scf02246g00016, Peinf101Scf02263g00013, Peinf101Scf02279g01032, Peinf101Scf02279g03005, Peinf101Scf02279g03028, Peinf101Scf02312g01037,
Peinf101Scf02312g02030, Peinf101Scf02312g04014, Peinf101Scf02318g03018, Peinf101Scf02318g03043, Peinf101Scf02318g03044, Peinf101Scf02318g05034, Peinf101Scf02318g06025, Peinf101Scf02318g06027, Peinf101Scf02318g08011, Peinf101Scf02318g09016, Peinf101Scf02318g10009, Peinf101Scf02318g11063, Peinf101Scf02318g11080, Peinf101Scf02323g00008, Peinf101Scf02323g00009, Peinf101Scf02332g04007, Peinf101Scf02339g01033, Peinf101Scf02339g04017, Peinf101Scf02339g09019, Peinf101Scf02342g00019, Peinf101Scf02344g00008, Peinf101Scf02347g00012, Peinf101Scf02347g01032, Peinf101Scf02357g00003, Peinf101Scf02360g00023,
Peinf101Scf02360g01056, Peinf101Scf02361g00026, Peinf101Scf02361g01044, Peinf101Scf02382g01006, Peinf101Scf02382g03048, Peinf101Scf02382g07034, Peinf101Scf02382g08035, Peinf101Scf02382g09094, Peinf101Scf02395g01001, Peinf101Scf02395g02007, Peinf101Scf02395g03026, Peinf101Scf02405g00002, Peinf101Scf02429g00002, Peinf101Scf02440g00003, Peinf101Scf02451g00001, Peinf101Scf02451g00023, Peinf101Scf02467g00011, Peinf101Scf02476g00021, Peinf101Scf02481g00001, Peinf101Scf02501g01022, Peinf101Scf02502g02037, Peinf101Scf02502g04056, Peinf101Scf02506g00030, Peinf101Scf02536g00008, Peinf101Scf02559t00001,
Peinf101Scf02576g00023, Peinf101Scf02585g00011, Peinf101Scf02591g00051, Peinf101Scf02593g01027, Peinf101Scf02593g01036, Peinf101Scf02635g02021, Peinf101Scf02647g01018, Peinf101Scf02658g00001, Peinf101Scf02665g01009, Peinf101Scf02665g01020, Peinf101Scf02681g00018, Peinf101Scf02687g00049, Peinf101Scf02695g02006, Peinf101Scf02695g02046, Peinf101Scf02706g01010, Peinf101Scf02713g00002, Peinf101Scf02713g00037, Peinf101Scf02714g00009, Peinf101Scf02714g01037, Peinf101Scf02714g01038, Peinf101Scf02722g00030, Peinf101Scf02740g00014, Peinf101Scf02756g00029, Peinf101Scf02757g00004, Peinf101Scf02757g02010,
Peinf101Scf02757g02027, Peinf101Scf02757g02028, Peinf101Scf02757g03065, Peinf101Scf02757g03067, Peinf101Scf02757g03069, Peinf101Scf02758g00013, Peinf101Scf02758g00014, Peinf101Scf02768g00021, Peinf101Scf02770g01014, Peinf101Scf02774g01024, Peinf101Scf02808g00006, Peinf101Scf02811g00018, Peinf101Scf02818g00004, Peinf101Scf02823g00021, Peinf101Scf02857g00011, Peinf101Scf02872g01006, Peinf101Scf02876g00056, Peinf101Scf02876g00071, Peinf101Scf02877g01057, Peinf101Scf02877g01060, Peinf101Scf02896g00011, Peinf101Scf02896g01028, Peinf101Scf02896g01033, Peinf101Scf02902g00010, Peinf101Scf02920g02028,
Peinf101Scf02933g00005, Peinf101Scf02938g00010, Peinf101Scf02938g00011, Peinf101Scf02938g00014, Peinf101Scf02958g00002, Peinf101Scf02958g00004, Peinf101Scf02974g01028, Peinf101Scf02974g04008, Peinf101Scf02985g00014, Peinf101Scf03001g00011, Peinf101Scf03005g04006, Peinf101Scf03029g02021, Peinf101Scf03038g00067, Peinf101Scf03038g00081, Peinf101Scf03039g05049, Peinf101Scf03042t00001, Peinf101Scf03043g00001, Peinf101Scf03050g00014, Peinf101Scf03051g00002, Peinf101Scf03069g02003, Peinf101Scf03069g02004, Peinf101Scf03069g02007, Peinf101Scf03074g00048, Peinf101Scf03074g00060, Peinf101Scf03074g00066,
Peinf101Scf03097g00014, Peinf101Scf03145g01004, Peinf101Scf03171g02003, Peinf101Scf03171g04003, Peinf101Scf03172g00001, Peinf101Scf03177g00016, Peinf101Scf03193g00001, Peinf101Scf03196g00009, Peinf101Scf03214g00001, Peinf101Scf03214g00009, Peinf101Scf03242g00010, Peinf101Scf03242g00012, Peinf101Scf03242g00013, Peinf101Scf03252g00021, Peinf101Scf03284g00003, Peinf101Scf03321g00004, Peinf101Scf03321g00014, Peinf101Scf03341g00007, Peinf101Scf03351g00006, Peinf101Scf03371g00003, Peinf101Scf03371g00017, Peinf101Scf03371g00019, Peinf101Scf03410g00012, Peinf101Scf03412g00006, Peinf101Scf03422g00005,
Peinf101Scf03438g00009, Peinf101Scf03443g00017, Peinf101Scf03443g01041, Peinf101Scf03446g00004, Peinf101Scf03456g00005, Peinf101Scf03469g00014, Peinf101Scf03469g00021, Peinf101Scf03477g00015, Peinf101Scf03526g00002, Peinf101Scf03526g01024, Peinf101Scf03530g00007, Peinf101Scf03531g00032, Peinf101Scf03535g00016, Peinf101Scf03542g00005, Peinf101Scf03555g00018, Peinf101Scf03556g00033, Peinf101Scf03600g00001, Peinf101Scf03615g00019, Peinf101Scf03641g00003, Peinf101Scf03649g00002, Peinf101Scf03661g00022, Peinf101Scf03671g00012, Peinf101Scf03679g01004, Peinf101Scf03683g01023, Peinf101Scf03700g00032,
Peinf101Scf03740t00002, Peinf101Scf03806g00005, Peinf101Scf03808g00001, Peinf101Scf03815g00013, Peinf101Scf03816g00011, Peinf101Scf03852g00008, Peinf101Scf03855g00030, Peinf101Scf03861g00011, Peinf101Scf03867g00012, Peinf101Scf03896g00001, Peinf101Scf03914g00006, Peinf101Scf03927g00004, Peinf101Scf03979g00003, Peinf101Scf04006g00013, Peinf101Scf04017g01075, Peinf101Scf04017g01076, Peinf101Scf04042g00018, Peinf101Scf04048g00001, Peinf101Scf04055g00006, Peinf101Scf04055t00001, Peinf101Scf04102g00005, Peinf101Scf04103g00063, Peinf101Scf04151g00007, Peinf101Scf04186g00011, Peinf101Scf04208g01017,
Peinf101Scf04218g01019, Peinf101Scf04235g00008, Peinf101Scf04235g00030, Peinf101Scf04259g00001, Peinf101Scf04269g00024, Peinf101Scf04269g00033, Peinf101Scf04294g00006, Peinf101Scf04304g00021, Peinf101Scf04399g01013, Peinf101Scf04403g00024, Peinf101Scf04403g03019, Peinf101Scf04403g03052, Peinf101Scf04403g03085, Peinf101Scf04495g00045, Peinf101Scf04519g01026, Peinf101Scf04562g00028, Peinf101Scf04648g00003, Peinf101Scf04665g00001, Peinf101Scf04680g00002, Peinf101Scf04680g00010, Peinf101Scf04863g00012, Peinf101Scf04901g00012, Peinf101Scf04901g00016, Peinf101Scf04901g00017, Peinf101Scf05008g00002,
Peinf101Scf05010g00021, Peinf101Scf05015g00022, Peinf101Scf05020g00053, Peinf101Scf05095g00025, Peinf101Scf05095g01042, Peinf101Scf05096g00030, Peinf101Scf05102g00003, Peinf101Scf05147g00009, Peinf101Scf05168g00060, Peinf101Scf05168g00079, Peinf101Scf05181g00003, Peinf101Scf05193g00012, Peinf101Scf05207g00013, Peinf101Scf05229g00025, Peinf101Scf05229g00033, Peinf101Scf05269g00036, Peinf101Scf05352g00009, Peinf101Scf05363g00056, Peinf101Scf05363g00061, Peinf101Scf05363g00069, Peinf101Scf05363g00071, Peinf101Scf05379g00005, Peinf101Scf05410g00027, Peinf101Scf05410g00029, Peinf101Scf05410g01042,
Peinf101Scf05569g00004, Peinf101Scf05577g00014, Peinf101Scf05577g00016, Peinf101Scf05577g00026, Peinf101Scf05577g00034, Peinf101Scf05577g00057, Peinf101Scf05577g00074, Peinf101Scf05604g00013, Peinf101Scf05641g00012, Peinf101Scf05645g00008, Peinf101Scf05738g00039, Peinf101Scf05773g00002, Peinf101Scf05953g00010, Peinf101Scf05968g00004, Peinf101Scf06066g00001, Peinf101Scf06158g00002, Peinf101Scf06170g00011, Peinf101Scf06306g00015, Peinf101Scf06336g00008, Peinf101Scf06396g00016, Peinf101Scf06396g00020, Peinf101Scf06396g00021, Peinf101Scf06518g00001, Peinf101Scf06528g00008, Peinf101Scf06607g00028,
Peinf101Scf06610g00027, Peinf101Scf06725g00014, Peinf101Scf06810g00001, Peinf101Scf07184g00016, Peinf101Scf07184g00017, Peinf101Scf07321g00001, Peinf101Scf07337g00001, Peinf101Scf07916g00002, Peinf101Scf08004g00012, Peinf101Scf08365g00008, Peinf101Scf08377g00004, Peinf101Scf08521g00004, Peinf101Scf08617g00001, Peinf101Scf08693g00024, Peinf101Scf08693g00026, Peinf101Scf08947g00013, Peinf101Scf09245g00002, Peinf101Scf09408g00001, Peinf101Scf09667g00001, Peinf101Scf10332g00003, Peinf101Scf10361g00002, Peinf101Scf10496g00005, Peinf101Scf11275g00007, Peinf101Scf11385g00004, Peinf101Scf11621g00003,
Peinf101Scf12832g00001, Peinf101Scf14496g00001, Peinf101Scf14655g00001, Peinf101Scf15691g00004, Peinf101Scf16129g00001, Peinf101Scf16300g00003, Peinf101Scf16373g00002, Peinf101Scf16531g00001, Peinf101Scf16590g00001, Peinf101Scf16932g00001, Peinf101Scf17013g00002, Peinf101Scf17152g00004, Peinf101Scf17658g00001, Peinf101Scf18001g00001, Peinf101Scf19432g00003, Peinf101Scf20573g00001, Peinf101Scf20573g00008
